L-alanine degradation via transaminase pathway in Salinomyces thailandicus

Class: Amino-acid degradation. Proteins placed by automatic annotation (unreviewed entries).

Other members. Genes: B0A50_04969 (A0A4U0TY67)
